Organism: Anaerostipes rhamnosivorans. Proteins placed by automatic annotation (unreviewed entries).

Sub-pathway: FAD from FMN
Step 1 of 1: FAD synthase (EC 2.7.7.2); riboflavin kinase (EC 2.7.1.26). Genes: AR1Y2_1787 (A0A4P8IEI0)
  FMN + ATP + H(+) = FAD + diphosphate [RHEA:17237]
  riboflavin + ATP = FMN + ADP + H(+) [RHEA:14357]

Pathway: FAD biosynthesis (cofactor biosynthesis) in Anaerostipes rhamnosivorans.
